Pathway: Valine, leucine and isoleucine degradation - Mucilaginibacter ginkgonis
KEGG pathway mgik00280
Organism: Mucilaginibacter ginkgonis (Prokaryotes > Bacteria > Bacteroidota > Mucilaginibacter)
Derived from the reference map by orthology, which does not show that the pathway is active here.
Class: Metabolism > Amino acid metabolism

Propanoyl-CoA metabolism, propanoyl-CoA => succinyl-CoA (module M00741, partly present)
Step 1: Propanoyl-CoA => (S)-Methylmalonyl-CoA. ATP + Propanoyl-CoA + HCO3- <=> ADP + Orthophosphate + (S)-Methylmalonyl-CoA (R01859, EC 6.4.1.3). Catalysed by propionyl-CoA carboxylase beta subunit: GO620_002915.
Step 2: (S)-Methylmalonyl-CoA <=> (R)-Methylmalonyl-CoA. (R)-Methylmalonyl-CoA <=> (S)-Methylmalonyl-CoA (R02765, EC 5.1.99.1). Catalysed by methylmalonyl-CoA/ethylmalonyl-CoA epimerase: mce (GO620_009190).
Step 3: (R)-Methylmalonyl-CoA <=> Succinyl-CoA (R00833, EC 5.4.99.2). Catalysed by methylmalonyl-CoA mutase, N-terminal domain: GO620_010340; methylmalonyl-CoA mutase, C-terminal domain: GO620_016545.

Further reactions
* L-Leucine <=> 4-Methyl-2-oxopentanoate. L-Leucine + 2-Oxoglutarate <=> 4-Methyl-2-oxopentanoate + L-Glutamate (R01090, EC 2.6.1.42). Catalysed by branched-chain amino acid aminotransferase: GO620_009570, GO620_011275.
* 4-Methyl-2-oxopentanoate + Thiamin diphosphate => 3-Methyl-1-hydroxybutyl-ThPP. 4-Methyl-2-oxopentanoate + Thiamin diphosphate <=> 3-Methyl-1-hydroxybutyl-ThPP + CO2 (R07601, EC 1.2.4.4). Catalysed by 2-oxoisovalerate dehydrogenase E1 component: GO620_016645.
* 3-Methyl-1-hydroxybutyl-ThPP + Enzyme N6-(lipoyl)lysine <=> [Dihydrolipoyllysine-residue (2-methylpropanoyl)transferase] S-(3-methylbutanoyl)dihydrolipoyllysine + Thiamin diphosphate (R07602, EC 1.2.4.4). Catalysed by 2-oxoisovalerate dehydrogenase E1 component: GO620_016645.
* Enzyme N6-(dihydrolipoyl)lysine => Enzyme N6-(lipoyl)lysine. Enzyme N6-(dihydrolipoyl)lysine + NAD+ <=> Enzyme N6-(lipoyl)lysine + NADH + H+ (R07618, EC 1.8.1.4). Catalysed by dihydrolipoyl dehydrogenase: lpdA (GO620_005875), lpdA (GO620_011010).
* 3-Methyl-2-oxobutanoic acid + Thiamin diphosphate => 2-Methyl-1-hydroxypropyl-ThPP. 3-Methyl-2-oxobutanoic acid + Thiamin diphosphate <=> 2-Methyl-1-hydroxypropyl-ThPP + CO2 (R07599, EC 1.2.4.4). Catalysed by 2-oxoisovalerate dehydrogenase E1 component: GO620_016645.
* 2-Methyl-1-hydroxypropyl-ThPP + Enzyme N6-(lipoyl)lysine <=> [Dihydrolipoyllysine-residue (2-methylpropanoyl)transferase] S-(2-methylpropanoyl)dihydrolipoyllysine + Thiamin diphosphate (R07600, EC 1.2.4.4). Catalysed by 2-oxoisovalerate dehydrogenase E1 component: GO620_016645.
* (S)-3-Methyl-2-oxopentanoic acid + Thiamin diphosphate => 2-Methyl-1-hydroxybutyl-ThPP. (S)-3-Methyl-2-oxopentanoic acid + Thiamin diphosphate <=> 2-Methyl-1-hydroxybutyl-ThPP + CO2 (R07603, EC 1.2.4.4). Catalysed by 2-oxoisovalerate dehydrogenase E1 component: GO620_016645.
* Enzyme N6-(lipoyl)lysine + 2-Methyl-1-hydroxybutyl-ThPP => [Dihydrolipoyllysine-residue (2-methylpropanoyl)transferase] S-(2-methylbutanoyl)dihydrolipoyllysine + Thiamin diphosphate. 2-Methyl-1-hydroxybutyl-ThPP + Enzyme N6-(lipoyl)lysine <=> [Dihydrolipoyllysine-residue (2-methylpropanoyl)transferase] S-(2-methylbutanoyl)dihydrolipoyllysine + Thiamin diphosphate (R07604, EC 1.2.4.4). Catalysed by 2-oxoisovalerate dehydrogenase E1 component: GO620_016645.
* Acetyl-CoA <=> Acetoacetyl-CoA. 2 Acetyl-CoA <=> CoA + Acetoacetyl-CoA (R00238, EC 2.3.1.9). Catalysed by acetyl-CoA C-acetyltransferase: GO620_005065.
* (S)-3-Hydroxyisobutyrate <=> (S)-Methylmalonate semialdehyde. (S)-3-Hydroxyisobutyrate + NAD+ <=> (S)-Methylmalonate semialdehyde + NADH + H+ (R05066, EC 1.1.1.31). Catalysed by 3-hydroxyisobutyrate dehydrogenase: GO620_003120.
* Acetoacetate <=> Acetoacetyl-CoA. Succinyl-CoA + Acetoacetate <=> Succinate + Acetoacetyl-CoA (R00410, EC 2.8.3.5). Catalysed by 3-oxoacid CoA-transferase subunit A: GO620_003445; 3-oxoacid CoA-transferase subunit B: GO620_003450.
* L-Valine <=> 3-Methyl-2-oxobutanoic acid. L-Valine + 2-Oxoglutarate <=> 3-Methyl-2-oxobutanoic acid + L-Glutamate (R01214, EC 2.6.1.42). Catalysed by branched-chain amino acid aminotransferase: GO620_009570, GO620_011275.
* L-Isoleucine <=> (S)-3-Methyl-2-oxopentanoic acid. L-Isoleucine + 2-Oxoglutarate <=> (S)-3-Methyl-2-oxopentanoic acid + L-Glutamate (R02199, EC 2.6.1.42). Catalysed by branched-chain amino acid aminotransferase: GO620_009570, GO620_011275.
